# Glutathione metabolism - Luteolibacter luteus
KEGG pathway luo00480
Organism: Luteolibacter luteus (Prokaryotes > Bacteria > Verrucomicrobiota > Luteolibacter)
Genes are placed on KEGG's reference pathway by orthology. The organism may not use every step.
Class: Metabolism > Metabolism of other amino acids

## Reactions
5-Oxoproline => L-Glutamate. ATP + 5-Oxoproline + 2 H2O <=> ADP + Orthophosphate + L-Glutamate (R00251, EC 3.5.2.9). Catalysed by 5-oxoprolinase (ATP-hydrolysing): HHL09_06330.
Glutathione => Glutathione disulfide. Hydrogen peroxide + 2 Glutathione <=> Glutathione disulfide + 2 H2O (R00274, EC 1.11.1.9). Catalysed by glutathione peroxidase: HHL09_13035.
NADP+ => NADPH. Isocitrate + NADP+ <=> 2-Oxoglutarate + CO2 + NADPH + H+ (R00267, EC 1.1.1.42). Catalysed by isocitrate dehydrogenase: HHL09_03605.
NADP+ => NADPH. 6-Phospho-D-gluconate + NADP+ <=> D-Ribulose 5-phosphate + CO2 + NADPH + H+ (R01528, EC 1.1.1.44). Catalysed by 6-phosphogluconate dehydrogenase: gnd (HHL09_16270).
NADP+ => NADPH. beta-D-Glucose 6-phosphate + NADP+ <=> D-Glucono-1,5-lactone 6-phosphate + NADPH + H+ (R02736, EC 1.1.1.363, 1.1.1.49). Catalysed by glucose-6-phosphate 1-dehydrogenase: zwf (HHL09_23085).
